Lysine degradation - Empedobacter haloabium
KEGG pathway ehb00310
Organism: Empedobacter haloabium (Prokaryotes > Bacteria > Betaproteobacteria > unclassified Telluria group)
Derived from the reference map by orthology, which does not show that the pathway is active here.
Class: Metabolism > Amino acid metabolism

[Reactions]
- 5-Oxopentanoate <=> Glutarate. 5-Oxopentanoate + NAD+ + H2O <=> Glutarate + NADH + H+ (R02401, EC 1.2.1.20). Catalysed by succinate-semialdehyde dehydrogenase / glutarate-semialdehyde dehydrogenase: gabD (E7V67_027560).
- Glutarate => Glutaryl-CoA. Glutarate + Succinyl-CoA <=> Glutaryl-CoA + Succinate (R13035, EC 2.8.3.-). Catalysed by glutaryl-CoA transferase: E7V67_005835.
- Glutaryl-CoA => Crotonoyl-CoA. Glutaryl-CoA + Electron-transferring flavoprotein <=> Crotonoyl-CoA + Reduced electron-transferring flavoprotein + CO2 (R02488, EC 1.3.8.6). Catalysed by glutaryl-CoA dehydrogenase: E7V67_001705.
- Acetoacetyl-CoA => Acetyl-CoA. 2 Acetyl-CoA <=> CoA + Acetoacetyl-CoA (R00238, EC 2.3.1.16, 2.3.1.9). Catalysed by acetyl-CoA C-acetyltransferase: E7V67_023905, E7V67_026450, E7V67_027900, E7V67_012890, E7V67_022325.
- L-Lysine <=> D-Lysine (R00460, EC 5.1.1.10). Catalysed by amino-acid racemase: E7V67_007035, E7V67_020290.
- [Dihydrolipoyllysine-residue succinyltransferase] S-glutaryldihydrolipoyllysine => Glutaryl-CoA. Glutaryl-CoA + Enzyme N6-(dihydrolipoyl)lysine <=> CoA + [Dihydrolipoyllysine-residue succinyltransferase] S-glutaryldihydrolipoyllysine (R02571, EC 2.3.1.61). Catalysed by 2-oxoglutarate dehydrogenase E2 component (dihydrolipoamide succinyltransferase): odhB (E7V67_019040).
- Enzyme N6-(dihydrolipoyl)lysine => Enzyme N6-(lipoyl)lysine. Enzyme N6-(dihydrolipoyl)lysine + NAD+ <=> Enzyme N6-(lipoyl)lysine + NADH + H+ (R07618, EC 1.8.1.4). Catalysed by dihydrolipoyl dehydrogenase: lpdA (E7V67_019030), lpdA (E7V67_021325), E7V67_026175.
- 4-Trimethylammoniobutanal => 4-Trimethylammoniobutanoate. 4-Trimethylammoniobutanal + NAD+ + H2O <=> 4-Trimethylammoniobutanoate + NADH + H+ (R03283, EC 1.2.1.3). Catalysed by aldehyde dehydrogenase (NAD+): E7V67_004620, E7V67_022275.

[Compounds on the reference map, across all species]
Acetyl-CoA; 2-Oxoglutarate; Glycine; Succinate; L-Lysine; Thiamin diphosphate; Butanoyl-CoA; Acetoacetate; 2-Oxoadipate; Acetoacetyl-CoA; L-Pipecolate; 5-Aminopentanoate; N6-(L-1,3-Dicarboxypropyl)-L-lysine; (S)-2,3,4,5-Tetrahydropyridine-2-carboxylate; Carnitine; Glutarate; Glutaryl-CoA; D-Lysine; Crotonoyl-CoA; L-2-Aminoadipate; 5-Aminopentanamide; (R)-2-Hydroxyglutarate; (3S)-3,6-Diaminohexanoate; (S)-3-Hydroxybutanoyl-CoA; 4-Trimethylammoniobutanal; 4-Trimethylammoniobutanoate; (3S,5S)-3,5-Diaminohexanoate; Procollagen 5-hydroxy-L-lysine; (3S)-3-Hydroxy-N6,N6,N6-trimethyl-L-lysine; Cadaverine; Protein lysine; N6-Acetyl-L-lysine; 5-Acetamidopentanoate; (S)-2-Hydroxyglutarate; 6-Amino-2-oxohexanoate; 5-Oxopentanoate; 5-Phosphooxy-L-lysine; (S)-5-Amino-3-oxohexanoic acid; N6,N6,N6-Trimethyl-L-lysine; D-Lysopine; L-2-Aminoadipate 6-semialdehyde; Delta1-Piperideine-2-carboxylate; 5-(D-Galactosyloxy)-L-lysine-procollagen; (2R,5S)-2,5-Diaminohexanoate; L-3-Aminobutyryl-CoA; Protein N6-methyl-L-lysine; Protein N6,N6-dimethyl-L-lysine; Protein N6,N6,N6-trimethyl-L-lysine; 6-Acetamido-2-oxohexanoate; 2-Amino-5-oxohexanoate; [Dihydrolipoyllysine-residue succinyltransferase] S-glutaryldihydrolipoyllysine; 5-Aminopentanal; Enzyme N6-(lipoyl)lysine; Enzyme N6-(dihydrolipoyl)lysine; L-Hydroxylysine; 4-Carboxy-1-hydroxybutyryl-ThPP

[Related pathways]
- Citrate cycle (TCA cycle); Lysine biosynthesis; Penicillin and cephalosporin biosynthesis; Biotin metabolism
